Organism: Lacticaseibacillus nasuensis JCM 17158. Proteins placed by automatic annotation (unreviewed entries).

Sub-pathway: CDP-diacylglycerol from sn-glycerol 3-phosphate
Step 3 of 3: phosphatidate cytidylyltransferase (EC 2.7.7.41). Genes: FD02_GL000961 (A0A0R1K0I3)
  a 1,2-diacyl-sn-glycero-3-phosphate + CTP + H(+) = a CDP-1,2-diacyl-sn-glycerol + diphosphate [RHEA:16229]

Pathway: CDP-diacylglycerol biosynthesis (phospholipid metabolism) in Lacticaseibacillus nasuensis JCM 17158.
